Pathway: Viral life cycle - HIV-1 - Edwardsiella hoshinae
KEGG pathway eho03250
Organism: Edwardsiella hoshinae (Prokaryotes > Bacteria > Enterobacteria > Edwardsiella)
Genes are placed on KEGG's reference pathway by orthology. The organism may not use every step.
Only part of this genome's gene assignments is listed here.
Class: Genetic Information Processing > Information processing in viruses

## Genes
* A9798_01150: peptidylprolyl isomerase [K03767; EC 5.2.1.8]
